MapMan bin: RNA processing > organelle machinery > pre-mRNA splicing > mitochondrial RNA splicing > group-II intron splicing > splicing factor (WTF9)
Species: Oryza sativa ssp. indica
Database: MapMan bin assignment (PLAZA 5.0)
Identifier: 16.11.4.2.1.7
Parent bin: RNA processing > organelle machinery > pre-mRNA splicing > mitochondrial RNA splicing > group-II intron splicing

Genes assigned to this bin (1):
- OsR498G0307172600.01
